One subsystem of EMBL GEMs Lactobacillus apinorum Fhon13, a genome-scale metabolic model of Lactobacillus apinorum Fhon13: 3 reactions and 2 genes.
The model file names no subsystems; reactions are grouped by the subsystem or pathway that their identifiers have in BiGG, VMH, KEGG or MetaCyc, so a group may be only a fragment of its pathway.

1. Glycine hydroxymethyltransferase, reversible, EC 2.1.2.1
   L-Serine + 5,6,7,8-Tetrahydrofolate ⇌ Glycine + H2O + 5,10-Methylenetetrahydrofolate  (cytosol)
   Genes: WP_053949823.1

2. Sarcosine oxidase, EC 1.5.3.1
   H2O + O2 + Sarcosine → Formaldehyde + Glycine + Hydrogen peroxide  (cytosol)
   Genes: WP_053950000.1

3. L-threonine dehydrogenase, EC 1.1.1.103
   NAD+ + L-Threonine → L-2-Amino-3-oxobutanoate + H+ + NADH  (cytosol)

Genes: WP_053949823.1, WP_053950000.1

Subsystem: Glycine and Serine Metabolism